Organism: Tepiditoga spiralis. Proteins placed by automatic annotation (unreviewed entries).

Member: glucose-6-phosphate isomerase (EC 5.3.1.9). Genes: pgi (OSSY52_07040, A0A7G1G6T4)
  alpha-D-glucose 6-phosphate = beta-D-fructose 6-phosphate [RHEA:11816]
Member: triose-phosphate isomerase (EC 5.3.1.1). Genes: pgk/tpi (OSSY52_19800, A0A7G1GC68)
  D-glyceraldehyde 3-phosphate = dihydroxyacetone phosphate [RHEA:18585]
Member: phosphoenolpyruvate carboxykinase (ATP) (EC 4.1.1.49). Genes: pckA (OSSY52_21270, A0A7G1G956)
  oxaloacetate + ATP = phosphoenolpyruvate + ADP + CO2 [RHEA:18617]

Pathway: gluconeogenesis (carbohydrate biosynthesis) in Tepiditoga spiralis.
